Organism: Salinivirga cyanobacteriivorans L21-Spi-D4, genome GCF_001443605.1 (Bacteroidota); 4 of 9 orthologous groups of one pathway present.

- UbiA, 4-hydroxybenzoate polyprenyltransferase (COG0382; EC 2.5.1.39): L21SP5_RS03185 (WP_057951862.1, 318 aa), L21SP5_RS05100 (WP_057952209.1, 283 aa)
- UbiD, 3-polyprenyl-4-hydroxybenzoate decarboxylase catalytic subunit (COG0043; EC 4.1.1.98): L21SP5_RS15120 (WP_057954915.1, 603 aa)
- UbiX, 3-polyprenyl-4-hydroxybenzoate decarboxylase partner subunit (COG0163; EC 2.5.1.129): L21SP5_RS11280 (WP_057953344.1, 190 aa)
- UbiG, 2-polyprenyl-6-hydroxyphenol methylase (COG2227; EC 2.1.1.222): L21SP5_RS01565 (WP_157754515.1, 258 aa), L21SP5_RS06045 (WP_157754572.1, 198 aa), L21SP5_RS14850 (WP_057953992.1, 313 aa), L21SP5_RS16625 (WP_057954324.1, 255 aa)
Not found in this genome: UbiC (COG3161), UbiH (COG0654), AarF (COG0661), COQ7 (COG2941), COQ4 (COG5031)

Pathway or system: Ubiquinone biosynthesis.
